MapMan bin: RNA processing > pre-RNA group-I/-II intron splicing > PPR-type RNA splicing factor activities > mitochondrial PPR-type RNA splicing factor activities > RNA splicing factor *(MID1)
Species: Solanum tuberosum
Database: MapMan bin assignment (Mercator4 v7, UniTato)
Identifier: 15.2.1.1.7
Parent bin: RNA processing > pre-RNA group-I/-II intron splicing > PPR-type RNA splicing factor activities > mitochondrial PPR-type RNA splicing factor activities

Genes assigned to this bin (2):
- Soltu.DM.01G029830
- Soltu.DM.01G029770
